Organism: Clostridium fermenticellae. Proteins placed by automatic annotation (unreviewed entries).

Sub-pathway: prephenate from chorismate
Step 1 of 1: chorismate mutase (EC 5.4.99.5); prephenate dehydratase (EC 4.2.1.51). Genes: D4Z93_07895 (A0A386H3Z8)
  chorismate = prephenate [RHEA:13897]
  prephenate + H(+) = 3-phenylpyruvate + CO2 + H2O [RHEA:21648]

Pathway: prephenate biosynthesis (metabolic intermediate biosynthesis) in Clostridium fermenticellae.
